Lipopolysaccharide Biosynthesis / Recycling in Fabibacter misakiensis SK 8
Subsystem of EMBL GEMs Fabibacter misakiensis SK 8, a genome-scale metabolic model of Fabibacter misakiensis SK 8. It holds 54 reactions and 29 genes.
The model file names no subsystems; reactions are grouped by the subsystem or pathway that their identifiers have in BiGG, VMH, KEGG or MetaCyc, so a group may be only a fragment of its pathway.

1. 3-deoxy -D-manno-octulosonic -acid 8-phosphate synthase, EC 2.5.1.55
   D-Arabinose 5-phosphate + H2O + Phosphoenolpyruvate => 3-Deoxy-D-manno-octulosonate 8-phosphate + Phosphate  (cytosol)
   Genes: WP_069836739.1

2. 3-deoxy-manno-octulosonate-8-phosphatase, EC 3.1.3.45
   H2O + 3-Deoxy-D-manno-octulosonate 8-phosphate => 3-Deoxy-D-manno-2-octulosonate + Phosphate  (cytosol)
   Genes: WP_069836740.1

3. 3-deoxy-manno-octulosonate cytidylyltransferase, EC 2.7.7.38
   CTP + 3-Deoxy-D-manno-2-octulosonate => CMP-3-deoxy-D-manno-octulosonate + Diphosphate  (cytosol)
   Genes: WP_069836503.1

4. 3-deoxy-D-manno-octulosonic acid transferase, EC 2.4.99.12
   CMP-3-deoxy-D-manno-octulosonate + 2,3,2'3'-Tetrakis(beta-hydroxymyristoyl)-D-glucosaminyl-1,6-beta-D-glucosamine 1,4'-bisphosphate => CMP + H+ + KDO-lipid IV(A)  (cytosol)
   Genes: WP_069836932.1

5. 3-deoxy-D-manno-octulosonic acid transferase, EC 2.4.99.13
   CMP-3-deoxy-D-manno-octulosonate + KDO-lipid IV(A) => CMP + H+ + KDO(2)-lipid IV(A)  (cytosol)
   Genes: WP_069836932.1

6. Endotoxin Synthesis (lauroyl transferase), EC 2.3.1.241
   Dodecanoyl-ACP (n-C12:0ACP) + KDO(2)-lipid IV(A) => Acyl carrier protein + KDO(2)-lipid IV(A) with laurate  (cytosol)
   Genes: WP_069833658.1

7. UDP-N-acetylglucosamine acyltransferase, EC 2.3.1.129
   (R)-3-Hydroxytetradecanoyl-[acyl-carrier protein] + UDP-N-acetyl-D-glucosamine <=> Acyl carrier protein + UDP-3-O-(3-hydroxytetradecanoyl)-N-acetylglucosamine  (cytosol)
   Genes: WP_069835147.1 or WP_069836726.1 or (WP_069835147.1 and WP_069835425.1)

8. UDP-2-N-acetylglucose-2,3-diamine acyltransferase
   (R)-3-Hydroxytetradecanoyl-[acyl-carrier protein] + UDP-2-N-acetylglucose-2,3-diamine <=> Acyl carrier protein + H+ + UDP-3-N-(3-hydroxytetradecanoyl)-2-N-acetylglucosediamine  (cytosol)
   Genes: WP_069835147.1 or WP_069836726.1

9. UDP-3-N-2-N-acetylglucosediamine deacetylase
   H2O + UDP-3-N-(3-hydroxytetradecanoyl)-2-N-acetylglucosediamine => Acetate + UDP-3-N-(3-hydroxytetradecanoyl)-glucose-2,3-diamine  (cytosol)

10. UDP-3-N-(3-hydroxymyristoyl)glucosediamine 2-N-acyltransferase
   (R)-3-Hydroxytetradecanoyl-[acyl-carrier protein] + UDP-3-N-(3-hydroxytetradecanoyl)-glucose-2,3-diamine => Acyl carrier protein + H+ + UDP-2,3-bis(3-hydroxytetradecanoyl)glucosediamine  (cytosol)
   Genes: WP_069835149.1

11. Lipid A disaccaride synthase (glucosediaminyl)
   2,3-Bis(3-hydroxytetradecanoyl)-beta-D-glucosediamine 1-phosphate + UDP-2,3-bis(3-hydroxytetradecanoyl)glucosediamine => H+ + UDP + Lipid A Disaccharide (glucosediaminyl)  (cytosol)
   Genes: WP_069836329.1

12. Tetraacyldisaccharide 4'kinase (glucosediaminyl)
   ATP + Lipid A Disaccharide (glucosediaminyl) => ADP + H+ + 2,3,2'3'-Tetrakis(beta-hydroxymyristoyl)-D-glucosaminyl-1,6-beta-D-glucosediaminyl 1,4'-bisphosphate  (cytosol)
   Genes: WP_069836564.1

13. 3-deoxy-D-manno-octulosonic acid transferase (glucosediaminyl)
   CMP-3-deoxy-D-manno-octulosonate + 2,3,2'3'-Tetrakis(beta-hydroxymyristoyl)-D-glucosaminyl-1,6-beta-D-glucosediaminyl 1,4'-bisphosphate => CMP + H+ + KDO-lipid IV(A) (glucosediaminyl)  (cytosol)

14. 3-deoxy-D-manno-octulosonic acid transferase (glucosediaminyl)
   CMP-3-deoxy-D-manno-octulosonate + KDO-lipid IV(A) (glucosediaminyl) => CMP + H+ + KDO(2)-lipid IV(A) (glucosediaminyl)  (cytosol)

15. Endotoxin Synthesis (lauroyl transferase) (glucosediaminyl)
   Dodecanoyl-ACP (n-C12:0ACP) + KDO(2)-lipid IV(A) (glucosediaminyl) => Acyl carrier protein + KDO(2)-lipid IV(A) with laurate (glucosediaminyl)  (cytosol)
   Genes: WP_069833658.1

16. Endotoxin Synthesis (myristoyl transferase) (glucosediaminyl)
   Myristoyl-ACP (n-C14:0ACP) + KDO(2)-lipid IV(A) with laurate (glucosediaminyl) => Acyl carrier protein + KDO(2)-lipid (A) (glucosediaminyl)  (cytosol)

17. Heptosyltransferase I (LPS core synthesis) (glucosediaminyl)
   ADP-L-glycero-D-manno-heptose + KDO(2)-lipid (A) (glucosediaminyl) => ADP + H+ + Heptosyl-kdo2-lipidA (glucosediaminyl)  (cytosol)
   Genes: WP_069833681.1

18. Heptosyltransferase II (LPS core synthesis) (glucosediaminyl)
   ADP-L-glycero-D-manno-heptose + Heptosyl-kdo2-lipidA (glucosediaminyl) => ADP + H+ + Heptosyl-heptosyl-kdo2-lipidA (glucosediaminyl)  (cytosol)

19. Glucosyltransferase (LPS core synthesis) (glucosediamine) (glucosyl-(1->4Hep1)-heptosyl-(1->3)-heptosyl-(1->5)-kdo2-lipidA)
   UDPglucose + Heptosyl-heptosyl-kdo2-lipidA (glucosediaminyl) => H+ + UDP + Glucosyl-heptosyl-heptosyl-kdo2-lipidA (glucosediamine)  (cytosol)
   Genes: WP_069836866.1

20. Heptosyltransferase (LPS core synthesis) (glucosediamine) (heptosyl-(1->3Hep2)-glucosyl-(1->4Hep1)-heptosyl-(1->3)-heptosyl-(1->5)-kdo2-lipidA)
   ADP-L-glycero-D-manno-heptose + Glucosyl-heptosyl-heptosyl-kdo2-lipidA (glucosediamine) => ADP + H+ + Heptosyl-glucosyl-heptosyl-heptosyl-kdo2-lipidA (glucosediamine)  (cytosol)

21. Geobacter metallireucens modelified lipid A transport via ABC system (periplasm)
   ATP [cytosol] + H2O [cytosol] + Heptosyl-glucosyl-heptosyl-heptosyl-kdo2-lipidA (glucosediamine) [cytosol] => ADP [cytosol] + H+ [cytosol] + Phosphate [cytosol] + Heptosyl-glucosyl-heptosyl-heptosyl-kdo2-lipidA (glucosediamine) [periplasm]
   Genes: WP_069833957.1

22. 4-amino-4-deoxy-L-arabinotransferase (LPS lipid A modification, periplasmic face of membrane))
   Undecaprenyl phosphate-4-amino-4-deoxy-L-arabinose + Heptosyl-glucosyl-heptosyl-heptosyl-kdo2-lipidA (glucosediamine) => Undecaprenyl phosphate + 4-Amino-4-deoxy-L-arabinose modified core oligosaccharide lipid A (G. metallireducens, variant 2)  (periplasm)
   Genes: WP_088125114.1

23. G. metallireducens core lipid A transport via ABC system (periplasm to extracellular)
   ATP [cytosol] + H2O [cytosol] + 4-Amino-4-deoxy-L-arabinose modified core oligosaccharide lipid A (G. metallireducens, variant 2) [periplasm] => ADP [cytosol] + H+ [cytosol] + Phosphate [cytosol] + 4-Amino-4-deoxy-L-arabinose modified core oligosaccharide lipid A (G. metallireducens, variant 2) [extracellular space]

24. Undecaprenyl phosphate transport (cytoplasm to periplasm)
   Undecaprenyl phosphate [periplasm] => Undecaprenyl phosphate [cytosol]

25. Galactosyltransferase LPS O antigen biosynthesis
   Undecaprenyl phosphate + UDPgalactose => UMP + Undecaprenyl-diphosphate-galactose  (cytosol)

26. Rhamnosyl transferase LPS O antigen biosynthesis
   DTDP-L-rhamnose + Undecaprenyl-diphosphate-galactose => DTDP + H+ + Undecaprenyl-diphosphate-galactose-rhamnose  (cytosol)

27. Mannosyl transferase LPS O antigen biosynthesis
   GDP-D-mannose + Undecaprenyl-diphosphate-galactose-rhamnose => GDP + H+ + Undecaprenyl-diphosphate-galactose-rhamnose-mannose  (cytosol)

28. Abequosyl transferase LPS O antigen biosynthesis
   Undecaprenyl-diphosphate-galactose-rhamnose-mannose + CDP-abequose => CDP + H+ + Undecaprenyl diphosphate galactose-rhamnose-mannose-abequose  (cytosol)

29. UDP-N-2,N-3-di-(3-hydroxyacyl)glucosediamine pyrophosphatase
   H2O + UDP-2,3-bis(3-hydroxytetradecanoyl)glucosediamine => 2 H+ + UMP + 2,3-Bis(3-hydroxytetradecanoyl)-beta-D-glucosediamine 1-phosphate  (cytosol)
   Genes: WP_069836871.1

30. UDP-3-O-acetylglucosamine deacetylase, EC 3.5.1.108
   H2O + UDP-3-O-(3-hydroxytetradecanoyl)-N-acetylglucosamine => Acetate + UDP-3-O-(3-hydroxytetradecanoyl)-D-glucosamine  (cytosol)
   Genes: WP_069835148.1

31. UDP-3-O-(3-hydroxymyristoyl)glucosamine acyltransferase, EC 2.3.1.191
   (R)-3-Hydroxytetradecanoyl-[acyl-carrier protein] + UDP-3-O-(3-hydroxytetradecanoyl)-D-glucosamine => Acyl carrier protein + H+ + UDP-2,3-bis(3-hydroxytetradecanoyl)glucosamine  (cytosol)
   Genes: WP_069835149.1

32. Lipid A disaccaride synthase, EC 2.4.1.182
   2,3-Bis(3-hydroxytetradecanoyl)-beta-D-glucosaminyl 1-phosphate + UDP-2,3-bis(3-hydroxytetradecanoyl)glucosamine => H+ + Lipid A Disaccharide + UDP  (cytosol)
   Genes: WP_069836329.1

33. Tetraacyldisaccharide 4'kinase, EC 2.7.1.130
   ATP + Lipid A Disaccharide => ADP + H+ + 2,3,2'3'-Tetrakis(beta-hydroxymyristoyl)-D-glucosaminyl-1,6-beta-D-glucosamine 1,4'-bisphosphate  (cytosol)
   Genes: WP_069836564.1

34. UDP-sugar hydrolase, EC 3.6.1.54
   H2O + UDP-2,3-bis(3-hydroxytetradecanoyl)glucosamine => 2 H+ + 2,3-Bis(3-hydroxytetradecanoyl)-beta-D-glucosaminyl 1-phosphate + UMP  (cytosol)
   Genes: WP_069836871.1

35. Endotoxin Synthesis (myristoyl transferase), EC 2.3.1.243
   KDO(2)-lipid IV(A) with laurate + Myristoyl-ACP (n-C14:0ACP) => Acyl carrier protein + KDO(2)-lipid (A)  (cytosol)

36. Heptosyltransferase I (LPS core synthesis), EC 2.4
   ADP-L-glycero-D-manno-heptose + KDO(2)-lipid (A) => ADP + H+ + Heptosyl-kdo2-lipidA  (cytosol)
   Genes: WP_069833681.1

37. Heptosyltransferase II (LPS core synthesis), EC 2
   ADP-L-glycero-D-manno-heptose + Heptosyl-kdo2-lipidA => ADP + H+ + Heptosyl-heptosyl-kdo2-lipidA  (cytosol)

38. Glucosyltransferase (LPS core synthesis) (glucosyl-(1->4Hep1)-heptosyl-(1->3)-heptosyl-(1->5)-kdo2-lipidA)
   Heptosyl-heptosyl-kdo2-lipidA + UDPglucose => H+ + UDP + Glucosyl-heptosyl-heptosyl-kdo2-lipidA  (cytosol)
   Genes: WP_069836866.1

39. Heptosyltransferase (LPS core synthesis) (heptosyl-(1->3Hep2)-glucosyl-(1->4Hep1)-heptosyl-(1->3)-heptosyl-(1->5)-kdo2-lipidA)
   ADP-L-glycero-D-manno-heptose + Glucosyl-heptosyl-heptosyl-kdo2-lipidA => ADP + H+ + Heptosyl-glucosyl-heptosyl-heptosyl-kdo2-lipidA  (cytosol)

40. Geobacter metallireucens modelified lipid A transport via ABC system (periplasm)
   ATP [cytosol] + H2O [cytosol] + Heptosyl-glucosyl-heptosyl-heptosyl-kdo2-lipidA [cytosol] => ADP [cytosol] + H+ [cytosol] + Phosphate [cytosol] + Heptosyl-glucosyl-heptosyl-heptosyl-kdo2-lipidA [periplasm]
   Genes: WP_069833957.1

41. 4-amino-4-deoxy-L-arabinotransferase (LPS lipid A modification, periplasmic face of membrane))
   Undecaprenyl phosphate-4-amino-4-deoxy-L-arabinose + Heptosyl-glucosyl-heptosyl-heptosyl-kdo2-lipidA => Undecaprenyl phosphate + 4-Amino-4-deoxy-L-arabinose modified core oligosaccharide lipid A (G. metallireducens, variant 1)  (periplasm)
   Genes: WP_088125114.1

42. G. metallireducens core lipid A transport via ABC system (periplasm to extracellular)
   ATP [cytosol] + H2O [cytosol] + 4-Amino-4-deoxy-L-arabinose modified core oligosaccharide lipid A (G. metallireducens, variant 1) [periplasm] => ADP [cytosol] + H+ [cytosol] + Phosphate [cytosol] + 4-Amino-4-deoxy-L-arabinose modified core oligosaccharide lipid A (G. metallireducens, variant 1) [extracellular space]

43. Lipid A transport via ABC system (periplasm)
   ATP [cytosol] + H2O [cytosol] + KDO(2)-lipid (A) [cytosol] => ADP [cytosol] + H+ [cytosol] + Phosphate [cytosol] + KDO(2)-lipid (A) [periplasm]
   Genes: WP_069833641.1 or WP_069833957.1 or WP_069835075.1

44. Lipid A transport via vector (periplasm to extracellular)
   KDO(2)-lipid (A) [periplasm] => KDO(2)-lipid (A) [extracellular space]

45. Sedoheptulose 7-phosphate isomerase, EC 5.3.1.28
   Sedoheptulose 7-phosphate => D-Glycero-D-manno-heptose 7-phosphate  (cytosol)
   Genes: WP_069833958.1

46. D-glycero-D-manno-heptose 7-phosphate kinase
   ATP + D-Glycero-D-manno-heptose 7-phosphate => ADP + D-Glycero-D-manno-heptose 1,7-bisphosphate + H+  (cytosol)
   Genes: WP_069833928.1 or WP_069834835.1

47. D-glycero-D-manno-heptose 1,7-bisphosphate phosphatase
   D-Glycero-D-manno-heptose 1,7-bisphosphate + H2O => D-Glycero-D-manno-heptose 1-phosphate + Phosphate  (cytosol)
   Genes: WP_069837019.1

48. D-glycero-D-manno-hepose 1-phosphate adenyltransferase, EC 2.7.7.70
   ATP + D-Glycero-D-manno-heptose 1-phosphate + H+ => ADP-D-glycero-D-manno-heptose + Diphosphate  (cytosol)
   Genes: WP_069833928.1 or WP_069834835.1

49. ADP-D-glycero-D-manno-heptose epimerase, EC 5.1.3.20
   ADP-D-glycero-D-manno-heptose => ADP-L-glycero-D-manno-heptose  (cytosol)
   Genes: WP_069834338.1 or WP_069834598.1

50. UDP-N-acetylglucosamine 3-dehydrogenase, NAD-dependent
   Nicotinamide adenine dinucleotide + UDP-N-acetyl-D-glucosamine <=> H+ + Nicotinamide adenine dinucleotide - reduced + UDP-2-acetamido-2-deoxy-alpha-D-ribo-hexopyranos-3-ulose  (cytosol)
   Genes: WP_069836331.1

51. UDP-2-acetamido-2-deoxy-alpha-D-ribo-hexopyranos-3-ulose 3-aminotransferase
   L-Glutamate + UDP-2-acetamido-2-deoxy-alpha-D-ribo-hexopyranos-3-ulose <=> 2-Oxoglutarate + UDP-2-N-acetylglucose-2,3-diamine  (cytosol)
   Genes: WP_069834563.1

52. UDP-4''-ketopentose:UDP-4-amino-4-deoxy-L-arabinose aminotransferase, EC 2.6.1.87
   L-Glutamate + UDP-4-keto-pyranose <=> 2-Oxoglutarate + Uridine 5''-diphospho-{beta}-4-deoxy-4-amino-L-arabinose  (cytosol)
   Genes: WP_069836502.1 or WP_069836730.1

53. UDP-glucuronate C-4'' decarboxylase, EC 1.1.1.305
   Nicotinamide adenine dinucleotide + UDP-D-glucuronate => CO2 + Nicotinamide adenine dinucleotide - reduced + UDP-4-keto-pyranose  (cytosol)

54. Transport (cytoplasm to periplasm)
   Undecaprenyl phosphate-4-amino-4-deoxy-L-arabinose [cytosol] => Undecaprenyl phosphate-4-amino-4-deoxy-L-arabinose [periplasm]

Genes: WP_069834338.1, WP_069834598.1, WP_069833658.1, WP_069836866.1, WP_069833957.1, WP_069833928.1, WP_069834835.1, WP_069837019.1, WP_069833681.1, WP_069836503.1, WP_069836740.1, WP_069836739.1, WP_088125114.1, WP_069833641.1, WP_069835075.1, WP_069836329.1, WP_069836932.1, WP_069833958.1, WP_069836564.1, WP_069835149.1, WP_069836331.1, WP_069834563.1, WP_069835147.1, WP_069836726.1, WP_069835425.1, WP_069836502.1, WP_069836730.1, WP_069835148.1, WP_069836871.1